Organism: Dickeya aquatica. Proteins placed by automatic annotation (unreviewed entries).

Sub-pathway: isocitrate from oxaloacetate
Step 1 of 2: citrate synthase (unknown stereospecificity) (EC 2.3.3.16); citrate (Si)-synthase (EC 2.3.3.1). Genes: gltA (DAQ1742_02989, A0A375AD34)
  oxaloacetate + acetyl-CoA + H2O = citrate + CoA + H(+) [RHEA:16845]
Step 2 of 2: aconitate hydratase (EC 4.2.1.3); 2-methylisocitrate dehydratase (EC 4.2.1.99). Genes: DAQ1742_01536 (A0A375A8V0), acnB (DAQ1742_03785, A0A375AG29)
  citrate = D-threo-isocitrate [RHEA:10336]
  (2S,3R)-3-hydroxybutane-1,2,3-tricarboxylate = 2-methyl-cis-aconitate + H2O [RHEA:17941]

Sub-pathway: succinate from succinyl-CoA (ligase route)
Step 1 of 1: succinate--CoA ligase (ADP-forming) (EC 6.2.1.5); succinate--CoA ligase (GDP-forming) (EC 6.2.1.4). Genes: sucC (DAQ1742_02982, A0A375ACJ2), sucD (DAQ1742_02981, A0A375ACL8)
  succinate + ATP + CoA = succinyl-CoA + ADP + phosphate [RHEA:17661]
  GTP + succinate + CoA = succinyl-CoA + GDP + phosphate [RHEA:22120]

Sub-pathway: fumarate from succinate (eukaryal route)
Step 1 of 1: succinate dehydrogenase (EC 1.3.5.1). Genes: sdhA (DAQ1742_02986, A0A375ACK0)
  a quinone + succinate = fumarate + a quinol [RHEA:40523]

Not placed at a step:
Other members. Genes: sdhD (DAQ1742_02987, A0A375AE08)

Pathway: tricarboxylic acid cycle (carbohydrate metabolism) in Dickeya aquatica.
